Sec22a
Organism: Rattus norvegicus (translated from human by orthology)
Evidence: text mining, prediction, high-throughput screens or automatic expansion of pathway diagrams; not curated as such by hand
Identifier: Q642F4
Protein name: Vesicle-trafficking protein SEC22a

Text-mined or predicted regulation:
- Transcription factors without a cited paper, each regulates transcription of Sec22a: A0A8I5ZMQ8, E2f4, Ets1, Fos, Foxp1 [PAZAR, DoRothEA confidence D]; Smad4 [ReMap, DoRothEA confidence D]